A KEGG organism pathway
Organism: Klebsiella aerogenes KCTC 2190 (Prokaryotes > Bacteria > Enterobacteria > Klebsiella)
Genes are placed on KEGG's reference pathway by orthology. The organism may not use every step.

Reactions
5-Carboxy-2-pentenoyl-CoA => (3S)-3-Hydroxyadipyl-CoA. 5-Carboxy-2-pentenoyl-CoA + H2O <=> (3S)-3-Hydroxyadipyl-CoA (R06942, EC 4.2.1.17). Catalysed by enoyl-CoA hydratase: EAE_20490; 3-hydroxyacyl-CoA dehydrogenase / enoyl-CoA hydratase / 3-hydroxybutyryl-CoA epimerase: fadJ (EAE_24665); 3-hydroxyacyl-CoA dehydrogenase / enoyl-CoA hydratase / 3-hydroxybutyryl-CoA epimerase / enoyl-CoA isomerase: fadB (EAE_08050).
(3S)-3-Hydroxyadipyl-CoA => 3-Oxoadipyl-CoA. (3S)-3-Hydroxyadipyl-CoA + NAD+ <=> 3-Oxoadipyl-CoA + NADH + H+ (R06941, EC 1.1.1.35). Catalysed by 3-hydroxyacyl-CoA dehydrogenase / enoyl-CoA hydratase / 3-hydroxybutyryl-CoA epimerase: fadJ; 3-hydroxyacyl-CoA dehydrogenase / enoyl-CoA hydratase / 3-hydroxybutyryl-CoA epimerase / enoyl-CoA isomerase: fadB.

Compounds on the reference map, across all species
Cyclohexanone; Cyclohexylamine; Cyclohexanol; 2-Hydroxycyclohexan-1-one; N-(6-Aminohexanoyl)-6-aminohexanoate; epsilon-Caprolactone; 3-Oxoadipyl-CoA; 6-Aminohexanoate; Cyclohexylsulfamate; 6-Hydroxyhexan-6-olide; trans-1,2-Cyclohexanediol; 1,8-Diazacyclotetradecane-2,9-dione; Adipate semialdehyde; 6-Hydroxyhexanoic acid; Adipate; Cyclohexane-1,2-dione; epsilon-Caprolactam; Cyclohexane; N-Cyclohexylformamide; Cyclohexyl isocyanide; cis-1,2-Cyclohexanediol; Adipyl-CoA; 5-Carboxy-2-pentenoyl-CoA; (3S)-3-Hydroxyadipyl-CoA; [N-(6-Aminohexanoyl)]n; 6-Aminohexanoate cyclic oligomer

Name of this pathway: Caprolactam degradation - Klebsiella aerogenes KCTC 2190
KEGG pathway eae00930
Class: Metabolism > Xenobiotics biodegradation and metabolism

Related pathways
Benzoate degradation
